Organism: Brassica oleracea var. oleracea
Source: Boleracea_oleraceaCyc enzyme list, placed on PMN pathways by enzyme name (computationally predicted pathway/genome database)

Steps:
1. 2 ATP + hydrogen carbonate + ammonium => 2 ADP + phosphate + carbamoyl phosphate + 2 H+ (EC 6.3.4.16)
   enzyme: ammonia-dependent carbamoyl-phosphate synthase, encoded by Bo6g109090, Bo01383s010, Bo5g061100, Bo9g108260, Bo2g064190
2. L-ornithine + carbamoyl phosphate <=> H+ + L-citrulline + phosphate (EC 2.1.3.3)
   enzyme: ornithine carbamoyltransferase, encoded by Bo6g086430, Bo2g083680
   follows step 5
3. L-aspartate + L-citrulline + ATP => H+ + L-arginino-succinate + diphosphate + AMP (EC 6.3.4.5)
   enzyme: argininosuccinate synthase, encoded by Bo7g109780, Bo8g050100, Bo8g050470, Bo1g039360, Bo7g109800
4. L-arginino-succinate => L-arginine + fumarate (EC 4.3.2.1)
   enzyme: argininosuccinate lyase, encoded by Bo2g010150, Bo3g032290, Bo9g171680
5. H2O + L-arginine => urea + L-ornithine (EC 3.5.3.1)
   enzyme: arginase, encoded by Bo3g047110

Genes (16): Bo6g109090, Bo01383s010, Bo5g061100, Bo9g108260, Bo2g064190, Bo6g086430, Bo2g083680, Bo7g109780, Bo8g050100, Bo8g050470, Bo1g039360, Bo7g109800, Bo2g010150, Bo3g032290, Bo9g171680, Bo3g047110

This is the pathway urea cycle

Identifier: PWY-4984
Synonyms: Krebs ornithine cycle; Krebs-Henseleit cycle
Pathway class: Nitrogen Compound Metabolism
Evidence in the reference record: computational

Summary (from the reference record of this pathway):
General background: L-arginine is an essential protein amino acid which is involved in a variety of vital cellular and developmental functions and is metabolized in several pathways, e.g. in the urea cycle (this pathway). Arginine contributes to the biosynthesis of polyamines (compare superpathway of polyamine biosynthesis), represents a storage and transport form of nitrogen and is a precursor for the formation of the signaling molecule nitric oxide (NO) (see citrulline-nitric oxide cycle) [PMID 13958361]. It has been shown that in plants arginine embodies the highest amount of free amino acid nitrogen which can reach up to 50% in developing seedlings [PMID 16666818]. In this cycle urea is formed from two amino groups stemming from arginine and ammonia. In comparison to ammonia urea is a rather nontoxic compound and may serve as storage compound for recyclable nitrogen. About the pathway: Most but not all enzymes involved in the urea cycle have been characterized in plants. While information about argininosuccinate synthase and carbamoyl phosphate synthase (ammonia) remains sparse the three residual enzymes, ornithine carbamoyltransferase, argininosuccinate lyase and arginase have been distinguished in Arabidopsis thaliana. The cDNA encoding for ornithine carbamoyltransferase (OTC) catalyzing the formation of citrulline has been identified from a T-DNA-tagged mutant [PMID 10561504] and the argininosuccinate lyase, the enzyme that reversibly converts argininosuccinate to arginine and fumarate has been partially purified from Arabidopsis [PMID 17651442]. The last step in the pathway the hydrolyzation of arginine to form ornithine under the liberation of urea is catalyzed by arginase. The enzymatic activity has bee confirmed by functional complementation of an arginase-deficient yeast mutant [PMID 7770544]. Arginase has been localized to mitochondria in soybean [PMID 10787060] which is also expected to be the case for other plants. Therefore arginine must enter the mitochondrion for further metabolization (e.g. arginase), and the resulting ornithine is exported from this organelle indicating the existence of amino acid transporters involved in the pathway. Recently mitochondrial transporters specific for arginine have been found and characterized in Arabidopsis supporting the current view of the pathway [PMID 16730327].
